Two-component system - Planococcus donghaensis
KEGG pathway pdg02020
Organism: Planococcus donghaensis (Prokaryotes > Bacteria > Bacilli > Planococcus)
The steps and any description are KEGG's general ones. This genome's genes are matched to them by orthology.
Class: Environmental Information Processing > Signal transduction

## Interactions and regulation (reference wiring, genes placed by orthology)
  Key: -> activation, -| inhibition, => induced expression, =| repressed expression, --- binding, -+- dissociation, ..> indirect effect, -/- lost interaction, ... state change.
  Orthophosphate is linked to BCM40_09900 [phoR] (relation type not given)
  BCM40_09900 [phoR] -> BCM40_09905 [phoB1] (phosphorylation)
  BCM40_09905 [phoB1] => BCM40_00475 [ALP]
  BCM40_04490 [degS] -> BCM40_04495 [degU] (phosphorylation)
  Potassium cation -> BCM40_01670 [kdpD]
  BCM40_13995 [desK] -> BCM40_13990 [desR] (phosphorylation)
  BCM40_13990 [desR] => BCM40_14000 [FAD6]
  Oxygen is linked to BCM40_06170 [resE] (relation type not given)
  BCM40_06170 [resE] -> BCM40_06165 [resD]/BCM40_08360 [resD] (phosphorylation)
  BCM40_06165 [resD]/BCM40_08360 [resD] => BCM40_05195 [COX15]
  BCM40_00230 [vicK]/BCM40_06775 [vicK] -> BCM40_00225 [vicR] (phosphorylation)
  BCM40_11165 [yxdK] -> BCM40_11170 [yxdJ] (phosphorylation)
  BCM40_11170 [yxdJ] => BCM40_11160 [yxdL]; BCM40_11155 [yxdM]
  BCM40_01435 [ciaH] -| BCM40_01440 [ciaR]
  BCM40_01440 [ciaR] => BCM40_01440 [ciaR]; BCM40_01435 [ciaH]
  BCM40_04165 [kinB] -> BCM40_03110 [spo0F] (phosphorylation)
  BCM40_03110 [spo0F] -> BCM40_09435 [spo0B] (phosphorylation)
  BCM40_09435 [spo0B] -> BCM40_08740 [spo0A] (phosphorylation)
  Magnesium cation/Citrate is linked to BCM40_01950 [citS] (relation type not given)
  BCM40_01950 [citS] -> BCM40_01955 [citT] (phosphorylation)
  BCM40_15095 [flgM] -| BCM40_14950 [fliA]

## Genes
  BCM40_09900: PAS domain-containing sensor histidine kinase [K07636; EC 2.7.13.3]
  BCM40_09905: DNA-binding response regulator [K07658]
  BCM40_00475: alkaline phosphatase [K01077; EC 3.1.3.1]
  BCM40_08945: phosphate-binding protein [K02040]
  BCM40_15155: flagellin [K02406]
  BCM40_14950: RNA polymerase subunit sigma [K02405]
  BCM40_15115: flagellar motor protein MotA [K02556]
  BCM40_01670: histidine kinase [K07646; EC 2.7.13.3]
  BCM40_01970: transporter [K07793]
  BCM40_01965: hypothetical protein [K07794]
  BCM40_01960: tricarboxylic transport TctC [K07795]
  BCM40_06170: histidine kinase [K07651; EC 2.7.13.3]
  BCM40_06165: DNA-binding response regulator [K07775]
  BCM40_08360: DNA-binding response regulator [K07775]
  BCM40_05195: heme A synthase [K02259; EC 1.17.99.9]
  BCM40_00230: cell wall metabolism sensor histidine kinase WalK [K07652; EC 2.7.13.3]
  BCM40_06775: histidine kinase [K07652; EC 2.7.13.3]
  BCM40_00225: DNA-binding response regulator [K07668]
  BCM40_00100: chromosomal replication initiation protein DnaA [K02313]
  BCM40_11165: sensor histidine kinase [K11633; EC 2.7.13.3]
  BCM40_11170: DNA-binding response regulator [K11634]
  BCM40_11160: bacitracin ABC transporter ATP-binding protein [K11635]
  BCM40_11155: ABC transporter permease [K11636]
  BCM40_01435: two-component sensor histidine kinase [K14982; EC 2.7.13.3]
  BCM40_01440: DNA-binding response regulator [K14983]
  BCM40_13680: D-alanyl-D-alanine carboxypeptidase [K07260; EC 3.4.17.14]
  BCM40_15840: peptidase M15 [K07260; EC 3.4.17.14]
  BCM40_04165: two-component sensor histidine kinase [K07697; EC 2.7.13.3]
  BCM40_03110: two-component system response regulator [K02490]
  BCM40_09435: sporulation protein [K06375; EC 2.7.-.-]
  BCM40_08740: sporulation transcription factor Spo0A [K07699]
  BCM40_01950: ATPase [K11637; EC 2.7.13.3]
  BCM40_01955: response regulator [K11638]
  BCM40_04235: NAD-dependent malic enzyme [K00027; EC 1.1.1.38]
  BCM40_07465: MFS transporter [K08177]
  BCM40_15160: carbon storage regulator [K03563]
  BCM40_04490: histidine kinase [K07777; EC 2.7.13.3]
  BCM40_04495: DNA-binding response regulator [K07692]
  BCM40_13995: sensor histidine kinase [K07778; EC 2.7.13.3]
  BCM40_13990: DNA-binding response regulator [K07693]
  BCM40_14000: fatty acid desaturase [K10255; EC 1.14.19.23, 1.14.19.45]
  BCM40_13920: transcriptional regulator [K04751]
  BCM40_06005: type I glutamate--ammonia ligase [K01915; EC 6.3.1.2]
  BCM40_02315: short-chain fatty acid transporter [K02106]
  BCM40_12955: short-chain fatty acid transporter [K02106]
  BCM40_03060: acetyl-CoA acetyltransferase [K00626; EC 2.3.1.9]
  BCM40_06075: acetyl-CoA acetyltransferase [K00626; EC 2.3.1.9]
  BCM40_09515: hypothetical protein [K02650]
  BCM40_02255: TRAP transporter [K11688]
  BCM40_04335: C4-dicarboxylate ABC transporter substrate-binding protein [K11688]
  BCM40_12065: C4-dicarboxylate ABC transporter substrate-binding protein [K11688]
  BCM40_02265: hypothetical protein [K11689]
  BCM40_04340: C4-dicarboxylate ABC transporter permease [K11689]
  BCM40_12060: C4-dicarboxylate ABC transporter permease [K11689]
  BCM40_02260: Neu5Ac permease [K11690]
  BCM40_04345: C4-dicarboxylate ABC transporter permease [K11690]
  BCM40_12055: C4-dicarboxylate ABC transporter permease [K11690]
  BCM40_02485: glutaminase A [K01425; EC 3.5.1.2]
  BCM40_11845: cytochrome ubiquinol oxidase subunit I [K00425; EC 7.1.1.7]
  BCM40_11840: cytochrome D ubiquinol oxidase subunit II [K00426; EC 7.1.1.7]
  BCM40_07660: protein tyrosine phosphatase [K25307; EC 3.1.3.48]
  BCM40_03195: UDP-N-acetylglucosamine 2-epimerase [K01791; EC 5.1.3.14]
  BCM40_15095: flagellar biosynthesis anti-sigma factor FlgM [K02398]
